D-glucarate degradation in Bradyrhizobium cytisi

Class: Carbohydrate acid metabolism. Proteins placed by automatic annotation (unreviewed entries).

Sub-pathway: 2,5-dioxopentanoate from D-glucarate
Step 1 of 2: glucarate dehydratase (EC 4.2.1.40). Genes: gudD (FXB38_13375, A0A5S4WRK3)
  D-glucarate = 5-dehydro-4-deoxy-D-glucarate + H2O [RHEA:14573]
Step 2 of 2: 5-dehydro-4-deoxyglucarate dehydratase (EC 4.2.1.41). Genes: kdgD (FXB38_13380, A0A5S4WTH4)
  5-dehydro-4-deoxy-D-glucarate + H(+) = 2,5-dioxopentanoate + CO2 + H2O [RHEA:24608]
